Aspartate--tRNA ligase, cytoplasmic (Dars, UniProt Q922B2)

Organism: Mus musculus
EC: 6.1.1.12
Copies in the complex: 2

Function:
Catalyzes the specific attachment of an amino acid to its cognate tRNA in a 2 step reaction: the amino acid (AA) is first activated by ATP to form AA-AMP and then transferred to the acceptor end of the tRNA.

Reactions catalysed:
Adenosine triphosphate + L-Aspartic acid + tRNA(Asp) <=> Adenosine monophosphate + Pyrophosphate + L-Aspartyl-tRNA(Asp)